Inositol phosphate metabolism - Grimontia kaedaensis
KEGG pathway gkd00562
Organism: Grimontia kaedaensis (Prokaryotes > Bacteria > other Gammaproteobacteria > Grimontia)
Derived from the reference map by orthology, which does not show that the pathway is active here.
Class: Metabolism > Carbohydrate metabolism

## Reactions
  1D-myo-Inositol 3-phosphate => myo-Inositol. 1D-myo-Inositol 3-phosphate + H2O <=> myo-Inositol + Orthophosphate (R01187, EC 3.1.3.25). Catalysed by myo-inositol-1(or 4)-monophosphatase: K6Q96_08575, suhB (K6Q96_13565).
  Inositol 1-phosphate => myo-Inositol. Inositol 1-phosphate + H2O <=> myo-Inositol + Orthophosphate (R01185, EC 3.1.3.25). Catalysed by myo-inositol-1(or 4)-monophosphatase: K6Q96_08575, suhB.
  myo-Inositol <=> 2,4,6/3,5-Pentahydroxycyclohexanone. myo-Inositol + NAD+ <=> 2,4,6/3,5-Pentahydroxycyclohexanone + NADH + H+ (R01183, EC 1.1.1.18). Catalysed by myo-inositol 2-dehydrogenase / D-chiro-inositol 1-dehydrogenase: iolG (K6Q96_06090).
  2,4,6/3,5-Pentahydroxycyclohexanone <=> 3D-3,5/4-Trihydroxycyclohexane-1,2-dione. 2,4,6/3,5-Pentahydroxycyclohexanone <=> 3D-3,5/4-Trihydroxycyclohexane-1,2-dione + H2O (R02782, EC 4.2.1.44). Catalysed by inosose dehydratase: K6Q96_06020, iolE (K6Q96_06145).
  3D-3,5/4-Trihydroxycyclohexane-1,2-dione => 5-Deoxy-D-glucuronate. 3D-3,5/4-Trihydroxycyclohexane-1,2-dione + H2O <=> 5-Deoxy-D-glucuronate (R08603, EC 3.7.1.22). Catalysed by 3D-(3,5/4)-trihydroxycyclohexane-1,2-dione acylhydrolase (decyclizing): iolD (K6Q96_06015).
  5-Deoxy-D-glucuronate <=> 2-Deoxy-5-keto-D-gluconic acid (R08503, EC 5.3.1.30). Catalysed by 5-deoxy-glucuronate isomerase: K6Q96_06000, iolB (K6Q96_06085).
  2-Deoxy-5-keto-D-gluconic acid => 2-Deoxy-5-keto-D-gluconic acid 6-phosphate. 2-Deoxy-5-keto-D-gluconic acid + ATP <=> 2-Deoxy-5-keto-D-gluconic acid 6-phosphate + ADP (R05661, EC 2.7.1.92). Catalysed by 5-dehydro-2-deoxygluconokinase: iolC (K6Q96_06005), iolC (K6Q96_06140).
  3-Oxopropanoate => Acetyl-CoA. 3-Oxopropanoate + CoA + NAD+ <=> Acetyl-CoA + CO2 + NADH + H+ (R00705, EC 1.2.1.18, 1.2.1.27). Catalysed by malonate-semialdehyde dehydrogenase (acetylating) / methylmalonate-semialdehyde dehydrogenase: K6Q96_05300, K6Q96_05685, K6Q96_06150.
  3-Oxopropanoate => Acetyl-CoA. 3-Oxopropanoate + CoA + NADP+ <=> Acetyl-CoA + CO2 + NADPH + H+ (R00706, EC 1.2.1.18). Catalysed by malonate-semialdehyde dehydrogenase (acetylating) / methylmalonate-semialdehyde dehydrogenase: K6Q96_05300, K6Q96_05685, K6Q96_06150.
  Glycerone phosphate => D-Glyceraldehyde 3-phosphate. D-Glyceraldehyde 3-phosphate <=> Glycerone phosphate (R01015, EC 5.3.1.1). Catalysed by triosephosphate isomerase (TIM): tpiA (K6Q96_00810).
  myo-Inositol 4-phosphate => myo-Inositol. myo-Inositol 4-phosphate + H2O <=> myo-Inositol + Orthophosphate (R01186, EC 3.1.3.25). Catalysed by myo-inositol-1(or 4)-monophosphatase: K6Q96_08575, suhB.
  1D-chiro-Inositol <=> 1-Keto-D-chiro-inositol. 1D-chiro-Inositol + NAD+ <=> 1-Keto-D-chiro-inositol + NADH + H+ (R09951, EC 1.1.1.369). Catalysed by myo-inositol 2-dehydrogenase / D-chiro-inositol 1-dehydrogenase: iolG.
